# Pentose phosphate pathway - Methanofervidicoccus sp. A16
KEGG pathway metf00030
Organism: Methanofervidicoccus sp. A16 (Prokaryotes > Archaea > Methanobacteriota > Methanofervidicoccus)
Derived from the reference map by orthology, which does not show that the pathway is active here.
Class: Metabolism > Carbohydrate metabolism

The pentose phosphate pathway is a process of glucose turnover that produces NADPH as reducing equivalents and pentoses as essential parts of nucleotides. There are two different phases in the pathway. One is irreversible oxidative phase in which glucose-6P is converted to ribulose-5P by oxidative decarboxylation, and NADPH is generated. The other is reversible non-oxidative phase in which phosphorylated sugars are interconverted to generate xylulose-5P, ribulose-5P, and ribose-5P. Phosphoribosyl pyrophosphate (PRPP) formed from ribose-5P is an activated compound used in the biosynthesis of histidine and purine/pyrimidine nucleotides. This pathway map also shows the Entner-Doudoroff pathway where 6-P-gluconate is dehydrated and then cleaved into pyruvate and glyceraldehyde-3P.

## Pentose phosphate pathway, non-oxidative phase, fructose-6P => ribose-5P (module M00007, complete in this genome)
1) D-Fructose 6-phosphate + D-Glyceraldehyde 3-phosphate <=> D-Erythrose 4-phosphate + D-Xylulose 5-phosphate (R01067, EC 2.2.1.1). Catalysed by transketolase: CFE53_05245, CFE53_05255.
2) D-Erythrose 4-phosphate + D-Fructose 6-phosphate <=> Sedoheptulose 7-phosphate + D-Glyceraldehyde 3-phosphate. Sedoheptulose 7-phosphate + D-Glyceraldehyde 3-phosphate <=> D-Erythrose 4-phosphate + D-Fructose 6-phosphate (R08575, EC 2.2.1.2). Catalysed by transaldolase: fsa (CFE53_04080).
3) Sedoheptulose 7-phosphate + D-Glyceraldehyde 3-phosphate <=> D-Ribose 5-phosphate + D-Xylulose 5-phosphate (R01641, EC 2.2.1.1). Catalysed by transketolase: CFE53_05245, CFE53_05255.
4) D-Xylulose 5-phosphate <=> D-Ribulose 5-phosphate. D-Ribulose 5-phosphate <=> D-Xylulose 5-phosphate (R01529, EC 5.1.3.1). Catalysed by ribulose-phosphate 3-epimerase: rpe (CFE53_05250).
5) D-Ribulose 5-phosphate <=> D-Ribose 5-phosphate. Reaction R01056. No gene is listed for this step.

## Pentose phosphate pathway, archaea, fructose-6P => ribose-5P (module M00580, complete in this genome)
1) D-Fructose 6-phosphate <=> D-arabino-Hex-3-ulose 6-phosphate. D-arabino-Hex-3-ulose 6-phosphate <=> D-Fructose 6-phosphate (R05339, EC 5.3.1.27). Catalysed by 6-phospho-3-hexuloisomerase: CFE53_04715.
2) D-arabino-Hex-3-ulose 6-phosphate <=> D-Ribulose 5-phosphate. D-Ribulose 5-phosphate + Formaldehyde <=> D-arabino-Hex-3-ulose 6-phosphate (R05338, EC 4.1.2.43). Catalysed by 3-hexulose-6-phosphate synthase: CFE53_02965; bifunctional enzyme Fae/Hps: CFE53_04300.
3) D-Ribulose 5-phosphate <=> D-Ribose 5-phosphate. Reaction R01056. No gene is listed for this step.

## Pentose phosphate pathway (Pentose phosphate cycle) (module M00004, partly present)
1) beta-D-Glucose 6-phosphate => D-Glucono-1,5-lactone 6-phosphate. Reaction R02736 or R10907. No gene is listed for this step.
2) D-Glucono-1,5-lactone 6-phosphate => 6-Phospho-D-gluconate. Reaction R02035. No gene is listed for this step.
3) 6-Phospho-D-gluconate => D-Ribulose 5-phosphate. Reaction R01528 or R10221. No gene is listed for this step.
4) D-Ribulose 5-phosphate <=> D-Xylulose 5-phosphate. Reaction R01529 (rpe), as in step 4 of module M00007.
5) From the product of step 3: D-Ribulose 5-phosphate <=> D-Ribose 5-phosphate. Reaction R01056. No gene is listed for this step.
6) D-Ribose 5-phosphate + D-Xylulose 5-phosphate <=> Sedoheptulose 7-phosphate + D-Glyceraldehyde 3-phosphate. Reaction R01641 (CFE53_05245, CFE53_05255), as in step 3 of module M00007.
7) Sedoheptulose 7-phosphate + D-Glyceraldehyde 3-phosphate <=> D-Erythrose 4-phosphate + D-Fructose 6-phosphate. Reaction R08575 (fsa), as in step 2 of module M00007.
8) D-Erythrose 4-phosphate + D-Xylulose 5-phosphate <=> D-Fructose 6-phosphate + D-Glyceraldehyde 3-phosphate. Reaction R01067 (CFE53_05245, CFE53_05255), as in step 1 of module M00007.
9) D-Fructose 6-phosphate <=> alpha-D-Glucose 6-phosphate. alpha-D-Glucose 6-phosphate <=> D-Fructose 6-phosphate (R13199, EC 5.3.1.9). Catalysed by glucose-6-phosphate isomerase: CFE53_02785.
10) alpha-D-Glucose 6-phosphate <=> beta-D-Glucose 6-phosphate (R02739, EC 5.3.1.9). Catalysed by glucose-6-phosphate isomerase: CFE53_02785.

## Further reactions
* D-Fructose 1,6-bisphosphate <=> D-Glyceraldehyde 3-phosphate. D-Fructose 1,6-bisphosphate <=> Glycerone phosphate + D-Glyceraldehyde 3-phosphate (R01068, EC 4.1.2.13). Catalysed by fructose 1,6-bisphosphate aldolase/phosphatase: CFE53_05920; fructose-bisphosphate aldolase / 2-amino-3,7-dideoxy-D-threo-hept-6-ulosonate synthase: CFE53_05110.
* D-Ribose 5-phosphate <=> 5-Phospho-alpha-D-ribose 1-diphosphate. ATP + D-Ribose 5-phosphate <=> AMP + 5-Phospho-alpha-D-ribose 1-diphosphate (R01049, EC 2.7.6.1). Catalysed by ribose-phosphate pyrophosphokinase: CFE53_05965.
* D-Fructose 1,6-bisphosphate => D-Fructose 6-phosphate. D-Fructose 1,6-bisphosphate + H2O <=> D-Fructose 6-phosphate + Orthophosphate (R00762, EC 3.1.3.11). Catalysed by fructose 1,6-bisphosphate aldolase/phosphatase: CFE53_05920.
* D-Fructose 6-phosphate => D-Fructose 1,6-bisphosphate. ADP + D-Fructose 6-phosphate <=> AMP + D-Fructose 1,6-bisphosphate (R05805, EC 2.7.1.146). Catalysed by ADP-dependent phosphofructokinase/glucokinase: CFE53_04560.
* alpha-D-Glucose 6-phosphate <=> beta-D-Fructose 6-phosphate (R02740, EC 5.3.1.9). Catalysed by glucose-6-phosphate isomerase: CFE53_02785.

## Other genes on the map
* CFE53_03755: ribose 5-phosphate isomerase

## Modules complete in this genome
* PRPP biosynthesis, ribose-5P => PRPP (M00005)
* Pentose phosphate pathway, non-oxidative phase, fructose-6P => ribose-5P (M00007)
* Pentose phosphate pathway, archaea, fructose-6P => ribose-5P (M00580)
